coumarin biosynthesis (via 2-coumarate) in Paragemmobacter aquarius
Subsystem of Gemmobacter-aquarius (paromita98/RECONSTRUCTION-OF-GENOME-SCALE-METABOLIC-MODEL), a genome-scale metabolic model of Paragemmobacter aquarius. It holds 15 reactions and 1 gene.

- H2O + CELB => 2 beta-D-Glucose in the cytosol. cellobiose glucohydrolase (EC 3.2.1.21), encoded by NZ_CP028918_1_1676882_1675578.
- H2O + CELB => 2 D-Glucose in the cytosol. cellobiose glucohydrolase (EC 3.2.1.21), encoded by NZ_CP028918_1_1676882_1675578.
- H2O + alpha-Methyl-D-glucoside <=> D-Glucose + Methanol in the cytosol. beta-glucosidase (methyl-alpha-D-glucoside) (EC 3.2.1.21), encoded by NZ_CP028918_1_1676882_1675578.
- H2O + beta-Methylglucoside <=> D-Glucose + Methanol in the cytosol. beta-glucosidase (EC 3.2.1.21), encoded by NZ_CP028918_1_1676882_1675578.
- H2O + beta-D-Glucosyl-2-coumarinate => D-Glucose + 2-Coumarinate in the cytosol. beta-D-Glucosyl-2-coumarinate glucohydrolase (EC 3.2.1.21), encoded by NZ_CP028918_1_1676882_1675578.
- H2O + D-Glucoside => D-Glucose + ROH in the cytosol. D-Glucoside glucohydrolase (EC 3.2.1.21), encoded by NZ_CP028918_1_1676882_1675578.
- H2O + Cyanoglycoside => D-Glucose + Cyanohydrin in the cytosol. Cyanoglycoside glucohydrolase (EC 3.2.1.21), encoded by NZ_CP028918_1_1676882_1675578.
- H2O + beta-Cellobiose => 2 beta-D-Glucose in the cytosol. cellobiose glucohydrolase (EC 3.2.1.21), encoded by NZ_CP028918_1_1676882_1675578.
- H2O + alpha-Cellobiose => 2 ALPHA-D-GLUCOSE in the cytosol. cellobiose glucohydrolase (EC 3.2.1.21), encoded by NZ_CP028918_1_1676882_1675578.
- H2O + Cyanoglycoside => beta-D-Glucose + Cyanohydrin in the cytosol. Cyanoglycoside glucohydrolase (EC 3.2.1.21), encoded by NZ_CP028918_1_1676882_1675578.
- H2O + Cyanoglycoside => Cyanohydrin + ALPHA-D-GLUCOSE in the cytosol. Cyanoglycoside glucohydrolase (EC 3.2.1.21), encoded by NZ_CP028918_1_1676882_1675578.
- H2O + beta-D-Glucosyl-2-coumarinate => beta-D-Glucose + 2-Coumarinate in the cytosol. beta-D-Glucosyl-2-coumarinate glucohydrolase (EC 3.2.1.21), encoded by NZ_CP028918_1_1676882_1675578.
- H2O + beta-D-Glucosyl-2-coumarinate => 2-Coumarinate + ALPHA-D-GLUCOSE in the cytosol. beta-D-Glucosyl-2-coumarinate glucohydrolase (EC 3.2.1.21), encoded by NZ_CP028918_1_1676882_1675578.
- H2O + Cellulose => beta-D-Glucose in the cytosol. 1,4-beta-D-Glucan glucohydrolase (EC 3.2.1.21), encoded by NZ_CP028918_1_1676882_1675578.
- 499 H2O + Cellulose-e0 => 500 D-Glucose in the extracellular space. Extracellular cellulose degradation (EC 3.2.1.21), encoded by NZ_CP028918_1_1676882_1675578.